# Vesicle trafficking > endocytic trafficking > ESCRT-mediated sorting

Organism: Malus domestica
Source: MapMan bin assignment (PLAZA 5.0)

Vesicle trafficking > endocytic trafficking > ESCRT-mediated sorting > ESCRT-I complex (11):
MD14G1097000, MD12G1102900, MD15G1018500, MD10G1302300, MD15G1017700, MD02G1270800, MD05G1056500, MD08G1020900, MD10G1064500, MD00G1152100, MD05G1324500

Vesicle trafficking > endocytic trafficking > ESCRT-mediated sorting > ESCRT-II complex (6):
- MD02G1263600
- MD03G1205400
- MD07G1054600
- MD11G1221300
- MD11G1243800
- MD12G1098600

Vesicle trafficking > endocytic trafficking > ESCRT-mediated sorting > ESCRT-III complex (24):
MD00G1032300, MD01G1102500, MD02G1072100, MD02G1086700, MD05G1193900, MD05G1262400, MD08G1009900, MD08G1074600, MD08G1216900, MD09G1196800, MD10G1056000, MD10G1161500, MD10G1180500, MD10G1240400, MD11G1146600, MD12G1147400, MD13G1002400, MD15G1009800, MD15G1062300, MD15G1135100, MD15G1201900, MD15G1213900, MD15G1404000, MD17G1178300

Vesicle trafficking > endocytic trafficking > ESCRT-mediated sorting > VPS4-VTA1 ESCRT-disassembly complex (4):
MD00G1179000, MD03G1141900, MD03G1294800, MD11G1161300

Vesicle trafficking > endocytic trafficking > ESCRT-mediated sorting > ESCRT-regulatory factor (ISTL) (26):
MD09G1212300, MD14G1122700, MD02G1121300, MD13G1040800, MD17G1078700, MD15G1309100, MD15G1202900, MD02G1073500, MD03G1122800, MD02G1047800, MD03G1123600, MD00G1078400, MD09G1088800, MD04G1038700, MD16G1042100, MD16G1044700, MD03G1123000, MD03G1123400, MD15G1186300, MD03G1123300, MD03G1223500, MD03G1123100, MD10G1043300, MD15G1235100, MD17G1194200,
MD13G1043900

Identifier: 22.4.1
Parent bin: Vesicle trafficking > endocytic trafficking
Child terms with annotated genes: Vesicle trafficking > endocytic trafficking > ESCRT-mediated sorting > ESCRT-I complex (11); Vesicle trafficking > endocytic trafficking > ESCRT-mediated sorting > ESCRT-II complex (6); Vesicle trafficking > endocytic trafficking > ESCRT-mediated sorting > ESCRT-III complex (24); Vesicle trafficking > endocytic trafficking > ESCRT-mediated sorting > VPS4-VTA1 ESCRT-disassembly complex (4); Vesicle trafficking > endocytic trafficking > ESCRT-mediated sorting > ESCRT-regulatory factor (ISTL) (26)
